A KEGG organism pathway
Organism: Thermodesulfovibrio autotrophicus (Prokaryotes > Bacteria > Nitrospirota > Thermodesulfovibrio)
Projected from a reference pathway through KEGG orthologs, so not all of it need apply to this organism.

## Genes
V4D30_07555: 3'-5' exonuclease [K02342; EC 2.7.7.7]
dnaE (V4D30_04855): (GenBank) DNA polymerase III subunit alpha [K02337; EC 2.7.7.7]
dnaX (V4D30_02925): (GenBank) DNA polymerase III subunit gamma/tau [K02343; EC 2.7.7.7]
V4D30_06385: DNA polymerase III subunit [K02341; EC 2.7.7.7]
holA (V4D30_03335): (GenBank) DNA polymerase III subunit delta [K02340; EC 2.7.7.7]
dnaN (V4D30_00715): (GenBank) DNA polymerase III subunit beta [K02338; EC 2.7.7.7]
dnaN (V4D30_08040): (GenBank) DNA polymerase III subunit beta [K02338; EC 2.7.7.7]
dnaB (V4D30_08880): (GenBank) replicative DNA helicase [K02314; EC 5.6.2.3]
dnaG (V4D30_03190): (GenBank) DNA primase [K02316; EC 2.7.7.101]
ssb (V4D30_03480): (GenBank) single-stranded DNA-binding protein [K03111]
V4D30_03170: ribonuclease HI family protein [K03469; EC 3.1.26.4]
V4D30_03390: ribonuclease HII [K03470; EC 3.1.26.4]
polA (V4D30_05535): (GenBank) DNA polymerase I [K02335; EC 2.7.7.7]
ligA (V4D30_08590): (GenBank) NAD-dependent DNA ligase LigA [K01972; EC 6.5.1.2]
V4D30_00065: DNA-directed DNA polymerase [K02319; EC 2.7.7.7]

The pathway described above: DNA replication - Thermodesulfovibrio autotrophicus
KEGG pathway taut03030
Class: Genetic Information Processing > Replication and repair
